Acetyl-CoA biosynthesis in Streptomyces pristinaespiralis ATCC 25486

Class: Metabolic intermediate biosynthesis. Proteins placed by automatic annotation (unreviewed entries).

Sub-pathway: acetyl-CoA from acetate
Step 1 of 2: acetate kinase (EC 2.7.2.1). Genes: ackA (SSDG_01790, B5H9G0), ackA (SSDG_07390, D6X6K0)
  acetate + ATP = acetyl phosphate + ADP [RHEA:11352]
Step 2 of 2: phosphate acetyltransferase (EC 2.3.1.8). Genes: SSDG_01791 (B5H9G1)
  acetyl-CoA + phosphate = acetyl phosphate + CoA [RHEA:19521]
